Organism: Chlamydomonas reinhardtii
Source: MapMan bin assignment (PLAZA 5.0)

Genes assigned to this bin (1):
- CHLRE_04g214097v5 (uncharacterized protein)

MapMan bin: Cell wall organisation > sporopollenin > exine wall formation > exine patterning factor (DEX1)
Identifier: 21.8.3.1
Parent bin: Cell wall organisation > sporopollenin > exine wall formation
